A KEGG organism pathway
Organism: Myroides sp. A21 (Prokaryotes > Bacteria > Bacteroidota > Myroides)
Derived from the reference map by orthology, which does not show that the pathway is active here.

Genes:
MYRA21_0581: protein translocase subunit secY/sec61 alpha [K03076]
MYRA21_0692: preprotein translocase, SecE subunit, bacterial [K03073]
secG (MYRA21_0761): protein translocase, SecG subunit [K03075]
MYRA21_2481: protein-export membrane protein, SecD/SecF family [K12257]
MYRA21_2115: preprotein translocase, YajC subunit [K03210]
MYRA21_3115: membrane protein insertase, YidC/Oxa1 family, N-terminal domain [K03217]
MYRA21_1995: Helicase conserved C-terminal domain/SecA Wing and Scaffold domain/SecA DEAD-like domain [K03070; EC 7.4.2.8]
ffh (MYRA21_2177): signal recognition particle subunit FFH [K03106; EC 3.6.5.4]
ffs (MYRA21_2323): Bacterial small signal recognition particle RNA [K01983]
ftsY (MYRA21_0481): signal recognition particle-docking protein FtsY [K03110]
MYRA21_0819: Sec-independent protein secretion pathway component [K03116]
MYRA21_1124: twin arginine-targeting protein translocase, TatA/E family [K03116]
MYRA21_2832: twin arginine-targeting protein translocase, TatA/E family [K03116]
tatC (MYRA21_0397): Twin arginine targeting (Tat) protein translocase TatC [K03118]
MYRA21_2205: Twin arginine targeting (Tat) protein translocase TatC [K03118]
lepB (MYRA21_2009): signal peptidase I, bacterial type [K03100; EC 3.4.21.89]
lspA (MYRA21_1327): Lipoprotein signal peptidase [K03101; EC 3.4.23.36]

This pathway is Protein export - Myroides sp. A21.
KEGG pathway myr03060
Class: Genetic Information Processing > Folding, sorting and degradation
